Flagellar assembly - Desulfitobacterium dehalogenans
KEGG pathway ddh02040
Organism: Desulfitobacterium dehalogenans (Prokaryotes > Bacteria > Clostridia > Desulfitobacterium)
Genes are placed on KEGG's reference pathway by orthology. The organism may not use every step.
Class: Cellular Processes > Cell motility

## Genes
- Desde_3526: flagellar hook-basal body complex protein FliE [K02408]
- Desde_3525: flagellar basal-body M-ring protein/flagellar hook-basal body protein FliF [K02409]
- Desde_3524: flagellar motor switch protein FliG [K02410]
- Desde_3523: flagellar biosynthesis/type III secretory pathway protein [K02411]
- Desde_3522: type III secretion system ATPase, FliI/YscN [K02412; EC 7.4.2.8]
- Desde_3521: Flagellar FliJ protein [K02413]
- Desde_3502: flagellar hook-length control protein [K02414]
- Desde_3519: flagellar basal body-associated protein [K02415]
- Desde_3518: flagellar motor switch protein FliM [K02416]
- Desde_3517: CheC, inhibitor of MCP methylation [K02417]
- Desde_3515: flagellar biosynthetic protein FliO [K02418]
- Desde_3514: flagellar biosynthetic protein FliP [K02419]
- Desde_3513: flagellar biosynthetic protein FliQ [K02420]
- Desde_3512: flagellar biosynthetic protein FliR [K02421]
- Desde_3510: flagellar biosynthesis protein FlhA [K02400]
- Desde_3511: flagellar biosynthetic protein FlhB [K02401]
- Desde_3498: flagellar basal-body rod protein FlgB [K02387]
- Desde_3527: flagellar basal-body rod protein FlgC [K02388]
- Desde_3501: flagellar hook capping protein [K02389]
- Desde_3500: flagellar hook-basal body protein [K02390]
- Desde_3497: flagellar basal-body rod protein FlgF [K02391]
- Desde_3499: flagellar hook-basal body protein [K02392]
- Desde_3554: flagellar hook-associated protein FlgK [K02396]
- Desde_3553: flagellar hook-associated protein 3 [K02397]
- Desde_3548: flagellin/flagellar hook associated protein [K02406]
- Desde_3534: flagellar capping protein [K02407]
- Desde_3533: flagellar biosynthetic protein FliS [K02422]
- Desde_0241: flagellar motor component [K02556]
- Desde_3558: flagellar motor component [K02556]
- Desde_0242: flagellar motor protein [K02557]
- Desde_3559: flagellar motor protein [K02557]
- Desde_3556: anti-sigma-28 factor, FlgM family [K02398]
- Desde_3578: RNA polymerase sigma factor, sigma-70 family [K03086]
- Desde_4034: RNA polymerase, sigma 54 subunit, RpoN/SigL [K03092]
- Desde_3503: RNA polymerase, sigma 28 subunit, SigD/FliA/WhiG [K02405]
